One subsystem of AGORA2 Aeromonas caviae FDAARGOS 72, a genome-scale metabolic model of Aeromonas caviae FDAARGOS 72, version 2.01: 5 reactions and 3 genes.

1. Propanoate:CoA ligase (AMP-forming) irreversible
   ATP + H+ + Propionate -> Propinol adenylate + Diphosphate  (cytosol)
   Genes: Aeromonas_caviae_FDAARGOS_72__.RAST.CDS.3632

2. Propinol Adenylate:Coa Ligase (AMP-Forming) Ec:6.2.1.17 Ec:6.2.1.1
   Propinol adenylate + CoA <-> AMP + H+ + Propanoyl-CoA  (cytosol)
   Genes: Aeromonas_caviae_FDAARGOS_72__.RAST.CDS.3632

3. ATP:(R)-Glycerate 3-Phosphotransferase Ec:2.7.1.31
   ATP + D-glycerate -> 3-Phospho-D-glycerate + ADP + H+  (cytosol)
   Genes: Aeromonas_caviae_FDAARGOS_72__.RAST.CDS.2106

4. Isocitrate:NADP+ Oxidoreductase (Decarboxylating) Ec:1.1.1.42
   Isocitrate + NADP+ <-> oxalatosuccinate(3-) + H+ + NADPH  (cytosol)
   Genes: Aeromonas_caviae_FDAARGOS_72__.RAST.CDS.1367

5. Oxalosuccinate:NADP+ Oxidoreductase (Decarboxylating) Ec:1.1.1.42
   oxalatosuccinate(3-) + H+ -> 2-Oxoglutarate + CO2  (cytosol)
   Genes: Aeromonas_caviae_FDAARGOS_72__.RAST.CDS.1367

Subsystem: Unassigned